One subsystem of AGORA2 Bifidobacterium adolescentis ERR2230077, a genome-scale metabolic model of Bifidobacterium adolescentis ERR2230077, version 2.01: 19 reactions and 17 genes.

1. Deoxyribokinase, EC 2.7.1.15
   ATP + 2-deoxy-D-ribose => 2-deoxy-D-ribose 5-phosphate(2-) + ADP + proton  (cytosol)
   Genes: ERR2230077.contigs.RAST.CDS.293

2. Sedoheptulose 1,7-bisphosphate D-glyceraldehyde-3-phosphate-lyase, EC 4.1.2.13
   Sedoheptulose 1,7-bisphosphate <=> Dihydroxyacetone phosphate + D-Erythrose 4-phosphate  (cytosol)
   Genes: ERR2230077.contigs.RAST.CDS.780

3. Transaldolase, EC 2.2.1.2
   Glyceraldehyde 3-phosphate + Sedoheptulose 7-phosphate <=> D-Erythrose 4-phosphate + D-Fructose 6-phosphate  (cytosol)
   Genes: ERR2230077.contigs.RAST.CDS.1648

4. Transketolase, EC 2.2.1.1
   D-Erythrose 4-phosphate + D-xylulose 5-phosphate(2-) <=> D-Fructose 6-phosphate + Glyceraldehyde 3-phosphate  (cytosol)
   Genes: ERR2230077.contigs.RAST.CDS.1647

5. Transketolase, EC 2.2.1.1
   alpha-D-Ribose 5-phosphate + D-xylulose 5-phosphate(2-) <=> Glyceraldehyde 3-phosphate + Sedoheptulose 7-phosphate  (cytosol)
   Genes: ERR2230077.contigs.RAST.CDS.1647

6. beta-D-Glucose-6-phosphateNADP+ 1-oxoreductase, EC 1.1.1.49
   beta-D-glucose 6-phosphate + Nicotinamide adenine dinucleotide phosphate <=> 6-phospho-D-glucono-1,5-lactone + proton + Nicotinamide adenine dinucleotide phosphate - reduced  (cytosol)
   Genes: ERR2230077.contigs.RAST.CDS.1438

7. 6-Phosphogluconolactonase, EC 3.1.1.31
   6-phospho-D-glucono-1,5-lactone + Water => 6-Phospho-D-gluconate + proton  (cytosol)
   Genes: ERR2230077.contigs.RAST.CDS.1436

8. Phosphogluconate Dehydrogenase, EC 1.1.1.351, 1.1.1.44
   6-Phospho-D-gluconate + Nicotinamide adenine dinucleotide phosphate => Carbon dioxide + Nicotinamide adenine dinucleotide phosphate - reduced + D-ribulose 5-phosphate(2-)  (cytosol)
   Genes: ERR2230077.contigs.RAST.CDS.1435 or ERR2230077.contigs.RAST.CDS.957

9. Ribulose 5-Phosphate 3-Epimerase, EC 5.1.3.1
   D-ribulose 5-phosphate(2-) <=> D-xylulose 5-phosphate(2-)  (cytosol)
   Genes: ERR2230077.contigs.RAST.CDS.1607 or ERR2230077.contigs.RAST.CDS.473

10. D-Xylulose 5-phosphate D-glyceraldehyde-3-phosphate-lyase, EC 4.1.2.22
   hydrogenphosphate + D-xylulose 5-phosphate(2-) => Acetyl phosphate + Glyceraldehyde 3-phosphate + Water  (cytosol)
   Genes: ERR2230077.contigs.RAST.CDS.1496

11. Ribose-5-Phosphate Isomerase, EC 5.3.1.6
   alpha-D-Ribose 5-phosphate <=> D-ribulose 5-phosphate(2-)  (cytosol)
   Genes: ERR2230077.contigs.RAST.CDS.1120

12. phosphogluconate dehydrogenase, NAD-dependent
   6-Phospho-D-gluconate + Nicotinamide adenine dinucleotide => Carbon dioxide + Nicotinamide adenine dinucleotide - reduced + D-ribulose 5-phosphate(2-)  (cytosol)
   Genes: ERR2230077.contigs.RAST.CDS.957 or ERR2230077.contigs.RAST.CDS.1435

13. glucose 6-phosphate dehydrogenase
   D-Glucose 6-phosphate + Nicotinamide adenine dinucleotide phosphate => 6-phospho-D-glucono-1,5-lactone + proton + Nicotinamide adenine dinucleotide phosphate - reduced  (cytosol)
   Genes: ERR2230077.contigs.RAST.CDS.1438

14. gluconokinase, EC 2.7.1.12
   ATP + D-gluconate => 6-Phospho-D-gluconate + ADP + proton  (cytosol)
   Genes: ERR2230077.contigs.RAST.CDS.959

15. Ribokinase, EC 2.7.1.15
   ATP + D-ribose => ADP + proton + alpha-D-Ribose 5-phosphate  (cytosol)
   Genes: ERR2230077.contigs.RAST.CDS.293

16. Phosphoribosylpyrophosphate Synthetase, EC 2.7.6.1
   ATP + alpha-D-Ribose 5-phosphate <=> AMP + proton + 5-Phospho-alpha-D-ribose 1-diphosphate  (cytosol)
   Genes: ERR2230077.contigs.RAST.CDS.294 or ERR2230077.contigs.RAST.CDS.1722

17. D-Ribulokinase, EC 2.7.1.47
   ATP + D-ribulose => ADP + proton + D-ribulose 5-phosphate(2-)  (cytosol)
   Genes: ERR2230077.contigs.RAST.CDS.359

18. L-ribulokinase (L-ribulose), EC 2.7.1.16
   ATP + L-Ribulose => ADP + proton + L-Ribulose 5-phosphate  (cytosol)
   Genes: ERR2230077.contigs.RAST.CDS.359

19. Xylulokinase, EC 2.7.1.17
   ATP + D-xylulose => ADP + proton + D-xylulose 5-phosphate(2-)  (cytosol)
   Genes: ERR2230077.contigs.RAST.CDS.1186

Subsystem: Pentose phosphate pathway